MapMan bin: Protein modification > glycosylation > O-linked glycosylation > hydroxyproline O-linked glycosylation > hydroxyproline-O-galactosyltransferase (HPGT)
Species: Brassica rapa
Database: MapMan bin assignment (PLAZA 5.0)
Identifier: 18.1.2.1.2
Parent bin: Protein modification > glycosylation > O-linked glycosylation > hydroxyproline O-linked glycosylation

Genes assigned to this bin (4):
- BraA02t06176Z
- BraA10t43169Z
- BraA01t00586Z
- BraA09t40972Z
